Transferases: transferring alkyl or aryl groups, other than methyl groups (EC 2.5) in the metabolic network seed_Seed220668_1 of Lactiplantibacillus plantarum (strain ATCC BAA-793 / NCIMB 8826 / WCFS1) (Lactobacillus plantarum)

- Phosphoenolpyruvate:3-phosphoshikimate 5-O-(1-carboxyvinyl)-transferase (rxn02476): 3-phosphoshikimate + phosphoenolpyruvate <=> 5-O-(1-carboxyvinyl)-3-phosphoshikimate + phosphate [cytoplasm]. Genes: peg.1694. EC 2.5.1.19
- O4-succinyl-L-homoserine:hydrogen sulfide S-(3-amino-3-carboxypropyl)transferase (rxn05957): L-homocysteine + succinate <=> hydrogen sulfide + O-succinyl-L-homoserine [cytoplasm]. Genes: peg.2103. EC 2.5.1.48
- O-Succinyl-L-homoserine succinate-lyase (deaminating; 2-oxobutanoate-forming) (rxn00740): O-succinyl-L-homoserine + H2O => 2-oxobutanoate + H(+) + succinate + NH4(+) [cytoplasm]. Genes: peg.2177. EC 2.5.1.48
- R05611 (rxn12008): all-trans-heptaprenyl diphosphate + isopentenyl diphosphate => diphosphate + all-trans-octaprenyl diphosphate [cytoplasm]. Genes: peg.1329. EC 2.5.1.-
- O-Acetyl-L-homoserine succinate-lyase (adding cysteine) (rxn02302): D-cystathionine + H(+) + acetate <=> O-acetyl-L-homoserine + L-cysteine [cytoplasm]. Genes: peg.2177. EC 2.5.1.48
- 2-amino-4-hydroxy-6-hydroxymethyl-7,8-dihydropteridine:4-aminobenzoate 2-amino-4-hydroxydihydropteridine-6-methenyltransferase (rxn02200): 4-aminobenzoate + 6-hydroxymethyl-7,8-dihydropterin <=> 7,8-dihydropteroate + H2O [cytoplasm]. Genes: peg.2684. EC 2.5.1.15
- geranylgeranyl-diphosphate:isopentenyl-diphosphate transtransferase (rxn05287): (2E,6E,10E)-geranylgeranyl diphosphate + isopentenyl diphosphate => diphosphate + (2E,6E,10E,14E)-geranylfarnesyl diphosphate [cytoplasm]. Genes: peg.941 or peg.1329 or (peg.887 and peg.888). EC 2.5.1.81
- R05612 (rxn03891): all-trans-hexaprenyl diphosphate + isopentenyl diphosphate => diphosphate + all-trans-heptaprenyl diphosphate [cytoplasm]. Genes: peg.941 or peg.1329. EC 2.5.1.30
- R05613 (rxn03892): (2E,6E,10E,14E)-geranylfarnesyl diphosphate + isopentenyl diphosphate => diphosphate + all-trans-hexaprenyl diphosphate [cytoplasm]. Genes: peg.941 or peg.1329 or (peg.887 and peg.888). EC 2.5.1.-, 2.5.1.33
- R02508 (rxn01816): D-cystathionine + H(+) + succinate <=> L-cysteine + O-succinyl-L-homoserine [cytoplasm]. Genes: peg.2177. EC 2.5.1.48
- prephytoene diphosphate:geranylgeranyl-diphosphate geranylgeranyltransferase (rxn05031): prephytoene diphosphate => diphosphate + all-trans-phytoene + H(+) [cytoplasm]. Genes: peg.2659. EC 2.5.1.32
- 2-amino-4-hydroxy-6-hydroxymethyl-7,8-dihydropteridine-diphosphate:4-aminobenzoate 2-amino-4-hydroxydihydropteridine-6-methenyltransferase (rxn02201): 4-aminobenzoate + (7,8-dihydropterin-6-yl)methyl diphosphate => diphosphate + 7,8-dihydropteroate [cytoplasm]. Genes: peg.2684. EC 2.5.1.15
- O-acetyl-L-homoserine:hydrogen sulfide S-(3-amino-3-carboxypropyl)transferase (rxn00952): hydrogen sulfide + O-acetyl-L-homoserine => L-homocysteine + acetate [cytoplasm]. Genes: peg.2103. EC 2.5.1.49
- 2-methyl-4-amino-5-hydroxymethylpyrimidine-diphosphate:4-methyl-5-(2-phosphoethyl)-thiazole 2-methyl-4-aminopyridine-5-methenyltransferase (rxn02305): 4-amino-2-methyl-5-(diphosphooxymethyl)pyrimidine + H(+) + 4-methyl-5-(2-phosphooxyethyl)-thiazole <=> diphosphate + thiamine phosphate [cytoplasm]. Genes: peg.90. EC 2.5.1.3
- (2E,6E)-farnesyl-diphosphate:isopentenyl-diphosphate cistransferase (adding 8 isopentenyl units) (rxn04308): (2Z,6E,10E)-geranylgeranyl diphosphate + 7 isopentenyl diphosphate => 7 diphosphate + di-trans,octa-cis-undecaprenyl diphosphate [cytoplasm]. Genes: peg.1708. EC 2.5.1.31
- Geranylgeranyl-diphosphate:geranylgeranyl-diphosphate geranylgeranyltransferase (rxn01489): H(+) + 2 (2E,6E,10E)-geranylgeranyl diphosphate => diphosphate + prephytoene diphosphate [cytoplasm]. Genes: peg.2659. EC 2.5.1.32
- Phosphoenolpyruvate:UDP-N-acetyl-D-glucosamine 1-carboxyvinyl-transferase (rxn00461): UDP-N-acetyl-alpha-D-glucosamine + phosphoenolpyruvate <=> UDP-N-acetyl-3-O-(1-carboxyvinyl)-alpha-D-glucosamine + phosphate [cytoplasm]. Genes: peg.424 or peg.1962. EC 2.5.1.7
- prephytoene diphosphate:geranylgeranyl-diphosphate geranylgeranyltransferase (rxn02945): prephytoene diphosphate => diphosphate + 15-cis-phytoene + H(+) [cytoplasm]. Genes: peg.2659. EC 2.5.1.32
- trans,trans-Farnesyl-diphosphate:isopentenyl-diphosphate farnesyltranstransferase (rxn01486): (2E,6E)-farnesyl diphosphate + isopentenyl diphosphate => diphosphate + (2E,6E,10E)-geranylgeranyl diphosphate [cytoplasm]. Genes: peg.941 or peg.1329 or (peg.887 and peg.888). EC 2.5.1.29
- ATP:L-methionine S-adenosyltransferase (rxn00126): ATP + L-methionine + H2O => diphosphate + S-adenosyl-L-methionine + phosphate [cytoplasm]. Genes: peg.1083. EC 2.5.1.6
- 5-amino-6-(D-ribitylamino)uracil butanedionetransferase (rxn03080): 6,7-dimethyl-8-(1-D-ribityl)lumazine + H(+) + phosphate + 2 H2O <=> 1-deoxy-L-glycero-tetrulose 4-phosphate + 4--1-D-Ribitylamino-5-aminouracil [cytoplasm]. Genes: peg.1186. EC 2.5.1.78
- Geranyl-diphosphate:isopentenyl-diphosphate geranyltrans-transferase (rxn01466): (2E)-geranyl diphosphate + isopentenyl diphosphate => diphosphate + (2E,6E)-farnesyl diphosphate [cytoplasm]. Genes: peg.1329. EC 2.5.1.10
- Farnesyl diphosphate:Isopentenyl diphosphate farnesyl cistransferase (rxn03843): (2E,6E)-farnesyl diphosphate + isopentenyl diphosphate => (2Z,6E,10E)-geranylgeranyl diphosphate + diphosphate [cytoplasm]. Genes: peg.1708. EC 2.5.1, 2.5.1.-
- O3-acetyl-L-serine:hydrogen-sulfide 2-amino-2-carboxyethyltransferase (rxn00649): hydrogen sulfide + O-acetyl-L-serine => acetate + L-cysteine [cytoplasm]. Genes: peg.208. EC 2.5.1.47
- Phosphoenolpyruvate:D-erythrose-4-phosphate C-(1-carboxyvinyl)transferase (phosphate hydrolysing, 2-carboxy-2-oxoethyl-forming) (rxn01332): D-erythrose 4-phosphate + phosphoenolpyruvate + H2O => 7-phospho-2-dehydro-3-deoxy-D-arabino-heptonate + phosphate [cytoplasm]. Genes: peg.1697 and peg.904. EC 2.5.1.54
- GPPSYN-RXN (rxn01213): dimethylallyl diphosphate + isopentenyl diphosphate => (2E)-geranyl diphosphate + diphosphate [cytoplasm]. Genes: peg.1329. EC 2.5.1.10, 2.5.1.1, 2.5.1.29
